Path2Models BMID000000142784: Ether lipid metabolism
Organism: Leishmania mexicana (strain MHOM/GT/2001/U1103)
4 reactions and 3 genes.
The model assigns no subsystems; reactions are grouped by the KEGG pathway of their KEGG reaction, so a group may be only a fragment of its pathway. Arrows are two-way because the pipeline did not curate directions.

1. 1-Acyl-glycerone-3-phosphate:long-chain-alcohol O-3-phospho-2-oxopropanyltransferase, EC 2.5.1.26
   1-acylglycerone 3-phosphate + fatty alcohol <-> Long-chain acid anion + O-alkylglycerone phosphate  (intracellular)
   Genes: LMXM_29_0120

2. 1-Alkyl-2-acetyl-sn-glycero-3-phosphocholine acetohydrolase, EC 3.1.1.47
   H(+) + 1-alkyl-sn-glycero-3-phosphocholine + acetate <-> 1-alkyl-2-acetyl-sn-glycero-3-phosphocholine + H2O  (intracellular)
   Genes: LMXM_34_3020

3. Acetyl-CoA:1-alkyl-sn-glycero-3-phosphocholine 2-O-acetyltransferase, EC 2.3.1.67
   1-alkyl-sn-glycero-3-phosphocholine + acetyl-CoA(4-) <-> CoA + 1-alkyl-2-acetyl-sn-glycero-3-phosphocholine  (intracellular)
   Genes: LMXM_34_3020

4. 1-Alkyl-2-acyl-sn-glycero-3-phosphate phosphohydrolase, EC 3.1.3.4
   H2O + 2-Acyl-1-alkyl-sn-glycero-3-phosphate <-> 2 H(+) + phosphate + 1-alkyl-2-acyl-sn-glycerol  (intracellular)
   Genes: LMXM_06_0830

Genes: LMXM_29_0120, LMXM_34_3020, LMXM_06_0830